Purine nucleoside salvage in Planotetraspora silvatica

Class: Purine metabolism. Proteins placed by automatic annotation (unreviewed entries).

Member: purine-nucleoside phosphorylase (EC 2.4.2.1). Genes: Psi02_15700 (A0A8J3UIL5)
  a purine D-ribonucleoside + phosphate = a purine nucleobase + alpha-D-ribose 1-phosphate [RHEA:19805]
Member: purine-nucleoside phosphorylase (EC 2.4.2.1). Genes: punA (Psi02_36680, A0A8J3UK23)
  a purine 2'-deoxy-D-ribonucleoside + phosphate = a purine nucleobase + 2-deoxy-alpha-D-ribose 1-phosphate [RHEA:36431]
